Sulfur metabolism - Exiguobacterium marinum
KEGG pathway emm00920
Organism: Exiguobacterium marinum (Prokaryotes > Bacteria > Bacilli > Exiguobacterium)
Genes are placed on KEGG's reference pathway by orthology. The organism may not use every step.
Class: Metabolism > Energy metabolism

[Cysteine biosynthesis, serine => cysteine (module M00021, complete in this genome)]
1. L-Serine => O-Acetyl-L-serine. L-Serine + Acetyl-CoA <=> O-Acetyl-L-serine + CoA (R00586, EC 2.3.1.30). Catalysed by serine O-acetyltransferase: cysE (PTI97_13720).
2. O-Acetyl-L-serine + Hydrogen sulfide => L-Cysteine. O-Acetyl-L-serine + Hydrogen sulfide <=> L-Cysteine + Acetate (R00897, EC 2.5.1.47). Catalysed by cysteine synthase: cysK (PTI97_13830).

[Further reactions]
* 3'-Phosphoadenylyl sulfate => Adenylyl sulfate. 3'-Phosphoadenylyl sulfate + H2O <=> Adenylyl sulfate + Orthophosphate (R00508, EC 3.1.3.7). Catalysed by bifunctional oligoribonuclease and PAP phosphatase NrnA: PTI97_09085.
* L-Homocysteine => Hydrogen sulfide. L-Homocysteine + H2O <=> Hydrogen sulfide + Ammonia + 2-Oxobutanoate (R01283, EC 4.4.1.2). Catalysed by cystathionine gamma-lyase / homocysteine desulfhydrase: PTI97_08760.
* Hydrogen sulfide => Polysulfide. n Hydrogen sulfide + n Quinone <=> Polysulfide + n Hydroquinone (R10152, EC 1.8.5.4). Catalysed by sulfide:quinone oxidoreductase: PTI97_12565.
* Thiosulfate => Sulfite. Thiosulfate + Cyanide ion <=> Sulfite + Thiocyanate (R01931, EC 2.8.1.1). Catalysed by thiosulfate/3-mercaptopyruvate sulfurtransferase: PTI97_03305.

[Modules complete in this genome]
* Cysteine biosynthesis, serine => cysteine (M00021)
